Organism: Gracilibacillus ureilyticus. Proteins placed by automatic annotation (unreviewed entries).

Sub-pathway: N(2)-acetyl-L-ornithine from L-glutamate
Step 1 of 4: amino-acid N-acetyltransferase (EC 2.3.1.1); glutamate N-acetyltransferase (EC 2.3.1.35). Genes: argJ (SAMN04487944_102205, A0A1H9MWL7)
  L-glutamate + acetyl-CoA = N-acetyl-L-glutamate + CoA + H(+) [RHEA:24292]
  N(2)-acetyl-L-ornithine + L-glutamate = N-acetyl-L-glutamate + L-ornithine [RHEA:15349]
Step 2 of 4: acetylglutamate kinase (EC 2.7.2.8). Genes: argB (SAMN04487944_102206, A0A1H9MX11)
  N-acetyl-L-glutamate + ATP = N-acetyl-L-glutamyl 5-phosphate + ADP [RHEA:14629]
Step 3 of 4: N-acetyl-gamma-glutamyl-phosphate reductase (EC 1.2.1.38). Genes: argC (SAMN04487944_102204, A0A1H9MXE5)
  N-acetyl-L-glutamate 5-semialdehyde + phosphate + NADP(+) = N-acetyl-L-glutamyl 5-phosphate + NADPH + H(+) [RHEA:21588]
Step 4 of 4: acetylornithine transaminase (EC 2.6.1.11). Genes: argD (SAMN04487944_102207, A0A1H9MXK2)
  N(2)-acetyl-L-ornithine + 2-oxoglutarate = N-acetyl-L-glutamate 5-semialdehyde + L-glutamate [RHEA:18049]

Sub-pathway: carbamoyl phosphate from bicarbonate
Step 1 of 1: carbamoyl-phosphate synthase (glutamine-hydrolyzing) (EC 6.3.5.5). Genes: carA (SAMN04487944_10137, A0A1H9KZS0), carA (SAMN04487944_103217, A0A1H9NM47)
  hydrogencarbonate + L-glutamine + 2 ATP + H2O = carbamoyl phosphate + L-glutamate + 2 ADP + phosphate + 2 H(+) [RHEA:18633]
  L-glutamine + H2O = L-glutamate + NH4(+) [RHEA:15889]
Step 1 of 1: carbamoyl-phosphate synthase (glutamine-hydrolyzing) (EC 6.3.5.5); carbamoyl-phosphate synthase (ammonia) (EC 6.3.4.16). Genes: carB (SAMN04487944_10138, A0A1H9L0F1), carB (SAMN04487944_103218, A0A1H9NM85)
  hydrogencarbonate + L-glutamine + 2 ATP + H2O = carbamoyl phosphate + L-glutamate + 2 ADP + phosphate + 2 H(+) [RHEA:18633]
  hydrogencarbonate + NH4(+) + 2 ATP = carbamoyl phosphate + 2 ADP + phosphate + 2 H(+) [RHEA:18029]

Sub-pathway: L-arginine from L-ornithine and carbamoyl phosphate
Step 2 of 3: argininosuccinate synthase (EC 6.3.4.5). Genes: argG (SAMN04487944_103215, A0A1H9NNN7)
  L-citrulline + L-aspartate + ATP = 2-(N(omega)-L-arginino)succinate + AMP + diphosphate + H(+) [RHEA:10932]
Step 3 of 3: argininosuccinate lyase (EC 4.3.2.1). Genes: argH (SAMN04487944_103216, A0A1H9NNQ0)
  2-(N(omega)-L-arginino)succinate = fumarate + L-arginine [RHEA:24020]

Not placed at a step:
Other members. Genes: argR (SAMN04487944_101435, A0A1H9LWF5)

Pathway: L-arginine biosynthesis (amino-acid biosynthesis) in Gracilibacillus ureilyticus.
